RNA processing > RNA chaperone activities
Lonicera japonica, MapMan bin assignment (PLAZA 5.0)

Identifier: 16.7
Parent bin: RNA processing
Child terms with annotated genes: RNA processing > RNA chaperone activities > RNA chaperone (CSP) (2); RNA processing > RNA chaperone activities > RNA chaperone (RZ1) (2); RNA processing > RNA chaperone activities > RNA chaperone (LA/IRP2) (3)

RNA processing > RNA chaperone activities > RNA chaperone (CSP) (2):
- Lj7P317T21
- Lj7P329T10

RNA processing > RNA chaperone activities > RNA chaperone (RZ1) (2):
Lj3A937G87, Lj5A244T53

RNA processing > RNA chaperone activities > RNA chaperone (LA/IRP2) (3):
- Lj7C706T10
- Lj8C597T6
- Lj8C602G7
